Organism: Aliidiomarina haloalkalitolerans. Proteins placed by automatic annotation (unreviewed entries).

Sub-pathway: phenylpyruvate from prephenate
Step 1 of 1: prephenate dehydratase (EC 4.2.1.51); chorismate mutase (EC 5.4.99.5). Genes: CWE06_06490 (A0A432VUS3)
  prephenate + H(+) = 3-phenylpyruvate + CO2 + H2O [RHEA:21648]
  chorismate = prephenate [RHEA:13897]

Pathway: L-phenylalanine biosynthesis (amino-acid biosynthesis) in Aliidiomarina haloalkalitolerans.
